Organism: Daucus carota
Source: MapMan bin assignment (PLAZA 5.0)

Genes assigned to this bin (2):
- DCAR_027694
- DCAR_019805

MapMan bin: Secondary metabolism > phenolics > flavonoid biosynthesis > flavanones > chalcone isomerase
Identifier: 9.2.2.3.1
Parent bin: Secondary metabolism > phenolics > flavonoid biosynthesis > flavanones
